L-threonine biosynthesis in Flintibacter hominis

Class: Amino-acid biosynthesis. Proteins placed by automatic annotation (unreviewed entries).

Sub-pathway: L-threonine from L-aspartate
Step 1 of 5: aspartate kinase (EC 2.7.2.4). Genes: H8S11_08425 (A0A8J6J1X3)
  L-aspartate + ATP = 4-phospho-L-aspartate + ADP [RHEA:23776]
Step 2 of 5: aspartate-semialdehyde dehydrogenase (EC 1.2.1.11). Genes: asd (H8S11_02045, A0A8J6J6W0)
  L-aspartate 4-semialdehyde + phosphate + NADP(+) = 4-phospho-L-aspartate + NADPH + H(+) [RHEA:24284]
Step 3 of 5: homoserine dehydrogenase (EC 1.1.1.3). Genes: H8S11_08430 (A0A8J6J991)
  L-homoserine + NADP(+) = L-aspartate 4-semialdehyde + NADPH + H(+) [RHEA:15761]
Step 5 of 5: threonine synthase (EC 4.2.3.1). Genes: H8S11_05790 (A0A8J6M814)
  O-phospho-L-homoserine + H2O = L-threonine + phosphate [RHEA:10840]
